# Nutrient uptake > sulfur assimilation

Organism: Coffea canephora
Source: MapMan bin assignment (PLAZA 5.0)

Nutrient uptake > sulfur assimilation > sulfate assimilation (6):
Cc07_g07070, Cc01_g04520, Cc09_g01560, Cc03_g04380, Cc10_g01850, Cc06_g23010

Nutrient uptake > sulfur assimilation > sulfite detoxification (1):
Cc07_g00790

Identifier: 25.2
Parent bin: Nutrient uptake
Child terms with annotated genes: Nutrient uptake > sulfur assimilation > sulfate assimilation (6); Nutrient uptake > sulfur assimilation > sulfite detoxification (1)
